Asparagine Synthetase Deficiency
Mus musculus, Rat Genome Database disease ontology annotations

Identifier: DOID:9002524
Synonyms: ASNSD; ASNS Deficiency; ASNS-RELATED CONDITION; CONGENITAL MICROCEPHALY - SEVERE ENCEPHALOPATHY - PROGRESSIVE CEREBRAL ATROPHY SYNDROME
Parent terms: is a microcephaly; is a Metabolic Brain Diseases, Inborn; is a Psychomotor Disorders; is a amino acid metabolic disorder
Evidence codes: ISO sequence orthology

Genes annotated directly (2):
- Ctla4 (cytotoxic T-lymphocyte-associated protein 4): ISO from ClinVar PMID:25741868
- Asns (asparagine synthetase): ISO from OMIM
